EMBL GEMs Brevundimonas aveniformis DSM 17977: Tyrosine metabolism
Organism: Brevundimonas aveniformis DSM 17977
7 reactions and 4 genes.
The model file names no subsystems; reactions are grouped by the subsystem or pathway that their identifiers have in BiGG, VMH, KEGG or MetaCyc, so a group may be only a fragment of its pathway.

1. 4 Hydroxyphenylpyruvateoxygen oxidoreductase (34HPPOR), EC 1.13.11.27
   3-(4-Hydroxyphenyl)pyruvate + O2 => CO2 + Homogentisate  (cytosol)
   Genes: WP_029087119.1

2. Homogentisateoxygen 1 2 oxidoreductase  decyclizing (HGNTOR), EC 1.13.11.5
   O2 + Homogentisate => H+ + 4 Maleylacetoacetate  (cytosol)
   Genes: WP_035304159.1

3. Maleylacetoacetate isomerase (MACACI), EC 5.2.1.2
   4 Maleylacetoacetate => 4 Fumarylacetoacetate  (cytosol)
   Genes: WP_029085880.1

4. Fumarylacetoacetase (FUMAC), EC 3.7.1.2
   H2O + 4 Fumarylacetoacetate => Acetoacetate + Fumarate + H+  (cytosol)

5. 5 carboxymethyl 2 hydroxymuconate delta isomerase (5CM2HMUDI), EC 5.3.3.10
   5-Carboxymethyl-2-hydroxymuconate => 5-Carboxy-2-oxohept-3-enedioate  (cytosol)

6. 2-hydroxyhepta-2,4-diene-1,7-dioate isomerase (HHDDI)
   2-Hydroxyhepta-2-4-dienedioate <=> 2-Oxohept-3-ene-1,7-dioate  (cytosol)
   Genes: WP_029085881.1

7. 2-oxo-hept-3-ene-1,7-dioate hydratase (OHEDH), EC 4.2.1.-
   H2O + 2-Oxohept-3-ene-1,7-dioate => 2,4-Dihydroxyhept-2-enedioate  (cytosol)